# Fatty acid degradation - Setaria italica (foxtail millet)
KEGG pathway sita00071
Organism: Setaria italica (foxtail millet) (Eukaryotes > Plants > Monocots > Grass family)
Projected from a reference pathway through KEGG orthologs, so not all of it need apply to this organism.
Class: Metabolism > Lipid metabolism

## beta-Oxidation (module M00087, complete in this genome)
1) Palmitoyl-CoA => trans-Hexadec-2-enoyl-CoA. Palmitoyl-CoA + FAD <=> trans-Hexadec-2-enoyl-CoA + FADH2 (R01279, EC 1.3.3.6, 1.3.8.7). Catalysed by acyl-CoA oxidase: 101773265, 101757959, 101761473, 101786184, 101774257, 101769443, 101773857; acyl-CoA dehydrogenase: 101775070.
2) trans-Hexadec-2-enoyl-CoA <=> (S)-3-Hydroxyhexadecanoyl-CoA. (S)-3-Hydroxyhexadecanoyl-CoA <=> trans-Hexadec-2-enoyl-CoA + H2O (R04738, EC 4.2.1.17). Catalysed by enoyl-CoA hydratase: 101778931; enoyl-CoA hydratase/3-hydroxyacyl-CoA dehydrogenase: 101758148, 101774575, 101777462, 101757736.
3) (S)-3-Hydroxyhexadecanoyl-CoA <=> 3-Oxopalmitoyl-CoA. (S)-3-Hydroxyhexadecanoyl-CoA + NAD+ <=> 3-Oxopalmitoyl-CoA + NADH + H+ (R04737, EC 1.1.1.211, 1.1.1.35). Catalysed by enoyl-CoA hydratase/3-hydroxyacyl-CoA dehydrogenase: 101758148, 101774575, 101777462, 101757736.
4) 3-Oxopalmitoyl-CoA <=> Tetradecanoyl-CoA + Acetyl-CoA. Tetradecanoyl-CoA + Acetyl-CoA <=> CoA + 3-Oxopalmitoyl-CoA (R03991, EC 2.3.1.16). Catalysed by acetyl-CoA acyltransferase 1: 101777905, 101762691.
5) Tetradecanoyl-CoA => trans-Tetradec-2-enoyl-CoA. Tetradecanoyl-CoA + FAD <=> trans-Tetradec-2-enoyl-CoA + FADH2 (R03990, EC 1.3.3.6, 1.3.8.7). Catalysed by acyl-CoA oxidase: 101773265, 101757959, 101761473, 101786184, 101774257, 101769443, 101773857; acyl-CoA dehydrogenase: 101775070.
6) trans-Tetradec-2-enoyl-CoA <=> (S)-3-Hydroxytetradecanoyl-CoA. (S)-3-Hydroxytetradecanoyl-CoA <=> trans-Tetradec-2-enoyl-CoA + H2O (R04740, EC 4.2.1.17). Catalysed by enoyl-CoA hydratase: 101778931; enoyl-CoA hydratase/3-hydroxyacyl-CoA dehydrogenase: 101758148, 101774575, 101777462, 101757736.
7) (S)-3-Hydroxytetradecanoyl-CoA <=> 3-Oxotetradecanoyl-CoA. (S)-3-Hydroxytetradecanoyl-CoA + NAD+ <=> 3-Oxotetradecanoyl-CoA + NADH (R04739, EC 1.1.1.211, 1.1.1.35). Catalysed by enoyl-CoA hydratase/3-hydroxyacyl-CoA dehydrogenase: 101758148, 101774575, 101777462, 101757736.
8) 3-Oxotetradecanoyl-CoA <=> Lauroyl-CoA + Acetyl-CoA. Lauroyl-CoA + Acetyl-CoA <=> CoA + 3-Oxotetradecanoyl-CoA (R03858, EC 2.3.1.16). Catalysed by acetyl-CoA acyltransferase 1: 101777905, 101762691.
9) Lauroyl-CoA => 2-trans-Dodecenoyl-CoA. Lauroyl-CoA + FAD <=> 2-trans-Dodecenoyl-CoA + FADH2 (R03857, EC 1.3.3.6, 1.3.8.7). Catalysed by acyl-CoA oxidase: 101773265, 101757959, 101761473, 101786184, 101774257, 101769443, 101773857; acyl-CoA dehydrogenase: 101775070.
10) 2-trans-Dodecenoyl-CoA <=> (S)-3-Hydroxydodecanoyl-CoA. (S)-3-Hydroxydodecanoyl-CoA <=> 2-trans-Dodecenoyl-CoA + H2O (R04170, EC 4.2.1.17). Catalysed by enoyl-CoA hydratase: 101778931; enoyl-CoA hydratase/3-hydroxyacyl-CoA dehydrogenase: 101758148, 101774575, 101777462, 101757736.
11) (S)-3-Hydroxydodecanoyl-CoA <=> 3-Oxododecanoyl-CoA. (S)-3-Hydroxydodecanoyl-CoA + NAD+ <=> 3-Oxododecanoyl-CoA + NADH + H+ (R04741, EC 1.1.1.211, 1.1.1.35). Catalysed by enoyl-CoA hydratase/3-hydroxyacyl-CoA dehydrogenase: 101758148, 101774575, 101777462, 101757736.
12) 3-Oxododecanoyl-CoA <=> Decanoyl-CoA + Acetyl-CoA. Decanoyl-CoA + Acetyl-CoA <=> CoA + 3-Oxododecanoyl-CoA (R04742, EC 2.3.1.16). Catalysed by acetyl-CoA acyltransferase 1: 101777905, 101762691.
13) Decanoyl-CoA => trans-Dec-2-enoyl-CoA. Decanoyl-CoA + FAD <=> trans-Dec-2-enoyl-CoA + FADH2 (R04754, EC 1.3.3.6, 1.3.8.7). Catalysed by acyl-CoA oxidase: 101773265, 101757959, 101761473, 101786184, 101774257, 101769443, 101773857; acyl-CoA dehydrogenase: 101775070.
14) trans-Dec-2-enoyl-CoA <=> (S)-Hydroxydecanoyl-CoA. (S)-Hydroxydecanoyl-CoA <=> trans-Dec-2-enoyl-CoA + H2O (R04744, EC 4.2.1.17). Catalysed by enoyl-CoA hydratase: 101778931; enoyl-CoA hydratase/3-hydroxyacyl-CoA dehydrogenase: 101758148, 101774575, 101777462, 101757736.
15) (S)-Hydroxydecanoyl-CoA <=> 3-Oxodecanoyl-CoA. (S)-Hydroxydecanoyl-CoA + NAD+ <=> 3-Oxodecanoyl-CoA + NADH + H+ (R04743, EC 1.1.1.211, 1.1.1.35). Catalysed by enoyl-CoA hydratase/3-hydroxyacyl-CoA dehydrogenase: 101758148, 101774575, 101777462, 101757736.
16) 3-Oxodecanoyl-CoA <=> Octanoyl-CoA + Acetyl-CoA. Octanoyl-CoA + Acetyl-CoA <=> CoA + 3-Oxodecanoyl-CoA (R03778, EC 2.3.1.16). Catalysed by acetyl-CoA acyltransferase 1: 101777905, 101762691.
17) Octanoyl-CoA => trans-Oct-2-enoyl-CoA. Octanoyl-CoA + FAD <=> trans-Oct-2-enoyl-CoA + FADH2 (R03777, EC 1.3.3.6, 1.3.8.7). Catalysed by acyl-CoA oxidase: 101773265, 101757959, 101761473, 101786184, 101774257, 101769443, 101773857; acyl-CoA dehydrogenase: 101775070.
18) trans-Oct-2-enoyl-CoA <=> (S)-3-Hydroxyoctanoyl-CoA. (S)-3-Hydroxyoctanoyl-CoA <=> trans-Oct-2-enoyl-CoA + H2O (R04746, EC 4.2.1.17). Catalysed by enoyl-CoA hydratase: 101778931; enoyl-CoA hydratase/3-hydroxyacyl-CoA dehydrogenase: 101758148, 101774575, 101777462, 101757736.
19) (S)-3-Hydroxyoctanoyl-CoA <=> 3-Oxooctanoyl-CoA. (S)-3-Hydroxyoctanoyl-CoA + NAD+ <=> 3-Oxooctanoyl-CoA + NADH + H+ (R04745, EC 1.1.1.211, 1.1.1.35). Catalysed by enoyl-CoA hydratase/3-hydroxyacyl-CoA dehydrogenase: 101758148, 101774575, 101777462, 101757736.
20) 3-Oxooctanoyl-CoA <=> Hexanoyl-CoA + Acetyl-CoA. Hexanoyl-CoA + Acetyl-CoA <=> CoA + 3-Oxooctanoyl-CoA (R04747, EC 2.3.1.16). Catalysed by acetyl-CoA acyltransferase 1: 101777905, 101762691.
21) Hexanoyl-CoA => trans-Hex-2-enoyl-CoA. Hexanoyl-CoA + FAD <=> trans-Hex-2-enoyl-CoA + FADH2 (R04751, EC 1.3.3.6, 1.3.8.7). Catalysed by acyl-CoA oxidase: 101773265, 101757959, 101761473, 101786184, 101774257, 101769443, 101773857; acyl-CoA dehydrogenase: 101775070.
22) trans-Hex-2-enoyl-CoA <=> (S)-Hydroxyhexanoyl-CoA. (S)-Hydroxyhexanoyl-CoA <=> trans-Hex-2-enoyl-CoA + H2O (R04749, EC 4.2.1.17). Catalysed by enoyl-CoA hydratase: 101778931; enoyl-CoA hydratase/3-hydroxyacyl-CoA dehydrogenase: 101758148, 101774575, 101777462, 101757736.
23) (S)-Hydroxyhexanoyl-CoA <=> 3-Oxohexanoyl-CoA. (S)-Hydroxyhexanoyl-CoA + NAD+ <=> 3-Oxohexanoyl-CoA + NADH + H+ (R04748, EC 1.1.1.211, 1.1.1.35). Catalysed by enoyl-CoA hydratase/3-hydroxyacyl-CoA dehydrogenase: 101758148, 101774575, 101777462, 101757736.
24) 3-Oxohexanoyl-CoA <=> Butanoyl-CoA + Acetyl-CoA. Acetyl-CoA + Butanoyl-CoA <=> CoA + 3-Oxohexanoyl-CoA (R01177, EC 2.3.1.16, 2.3.1.9). Catalysed by acetyl-CoA C-acetyltransferase: 101771647, 101752713, 101762107; acetyl-CoA acyltransferase 1: 101777905, 101762691.
25) Butanoyl-CoA => Crotonoyl-CoA. Butanoyl-CoA + FAD <=> FADH2 + Crotonoyl-CoA (R01175, EC 1.3.3.6, 1.3.8.7). Catalysed by acyl-CoA oxidase: 101773265, 101757959, 101761473, 101786184, 101774257, 101769443, 101773857; acyl-CoA dehydrogenase: 101775070.
26) Crotonoyl-CoA <=> (S)-3-Hydroxybutanoyl-CoA. (S)-3-Hydroxybutanoyl-CoA <=> Crotonoyl-CoA + H2O (R03026, EC 4.2.1.17). Catalysed by enoyl-CoA hydratase: 101778931; enoyl-CoA hydratase/3-hydroxyacyl-CoA dehydrogenase: 101758148, 101774575, 101777462, 101757736.
27) (S)-3-Hydroxybutanoyl-CoA <=> Acetoacetyl-CoA. (S)-3-Hydroxybutanoyl-CoA + NAD+ <=> Acetoacetyl-CoA + NADH + H+ (R01975, EC 1.1.1.35). Catalysed by enoyl-CoA hydratase/3-hydroxyacyl-CoA dehydrogenase: 101758148, 101774575, 101777462, 101757736.
28) Acetoacetyl-CoA <=> Acetyl-CoA. 2 Acetyl-CoA <=> CoA + Acetoacetyl-CoA (R00238, EC 2.3.1.16, 2.3.1.9). Catalysed by acetyl-CoA C-acetyltransferase: 101771647, 101752713, 101762107; acetyl-CoA acyltransferase 1: 101777905, 101762691.

## Further reactions
- Hexadecanoic acid <=> Palmitoyl-CoA. ATP + Hexadecanoic acid + CoA <=> AMP + Palmitoyl-CoA + Diphosphate (R01280, EC 6.2.1.3). Catalysed by long-chain-fatty-acid---CoA ligase: 101763750, 101758749, 101773679, 101784059, 101765538, 101757813, 101771306, 101772503, 101765348, 101761049, 101764661.
- cis,cis-3,6-Dodecadienoyl-CoA <=> trans,cis-Lauro-2,6-dienoyl-CoA (R04756, EC 5.3.3.8). Catalysed by Delta3-Delta2-enoyl-CoA isomerase: 101753895, 101755025, 101755846.
- Primary alcohol <=> Aldehyde. Primary alcohol + NAD+ <=> Aldehyde + NADH + H+ (R00623, EC 1.1.1.1). Catalysed by alcohol dehydrogenase: 101756882, 101757561, 101773001; S-(hydroxymethyl)glutathione dehydrogenase / alcohol dehydrogenase: 101766550, 101781423, 101781826, 101783518, 101783918, 101784324; alcohol dehydrogenase class-P: 101767284, 101766872.
- Aldehyde <=> Fatty acid. Aldehyde + NAD+ + H2O <=> Fatty acid + NADH + H+ (R00631, EC 1.2.1.3). Catalysed by aldehyde dehydrogenase (NAD+): 101755454, 101761749, 101762488, 101777230, 101782764, 101762799; aldehyde dehydrogenase family 7 member A1: 101759802.
- Fatty acid => omega-Hydroxy fatty acid. Fatty acid + Oxygen + [Reduced NADPH---hemoprotein reductase] <=> omega-Hydroxy fatty acid + [Oxidized NADPH---hemoprotein reductase] + H2O (R01348, EC 1.14.14.80). Catalysed by long-chain fatty acid omega-monooxygenase: 101759222; long-chain fatty acid omega-monooxygenase: 101775677.

## Modules complete in this genome
- beta-Oxidation, acyl-CoA synthesis (M00086)
- beta-Oxidation (M00087)
